Transport, Outer Membrane Porin in Syntrophomonas wolfei subsp wolfei str Goettingen G311
Subsystem of EMBL GEMs Syntrophomonas wolfei subsp wolfei str Goettingen G311, a genome-scale metabolic model of Syntrophomonas wolfei subsp wolfei str Goettingen G311. It holds 55 reactions and 1 gene.
The model file names no subsystems; reactions are grouped by the subsystem or pathway that their identifiers have in BiGG, VMH, KEGG or MetaCyc, so a group may be only a fragment of its pathway.

1. LalaDgluMdap (tripeptide) transport via diffusion (extracellular to periplasm) (3PEPTtex)
   L-alanine-D-glutamate-meso-2,6-diaminoheptanedioate [extracellular space] ⇌ L-alanine-D-glutamate-meso-2,6-diaminoheptanedioate [periplasm]

2. Acetate transport via diffusion (extracellular to periplasm) (ACtex)
   Acetate [extracellular space] ⇌ Acetate [periplasm]
   Genes: WP_011639701.1

3. D-alanyl-D-alanine (DalaDala) transport via diffusion (extracellular to periplasm) (ALAALAtex)
   D-Alanyl-D-alanine [extracellular space] ⇌ D-Alanyl-D-alanine [periplasm]

4. GlcNAc-anhMurNAc transport via diffusion (extracellular to periplasm) (ANHGMtex)
   N-Acetyl-D-glucosamine(anhydrous)N-Acetylmuramic acid [extracellular space] ⇌ N-Acetyl-D-glucosamine(anhydrous)N-Acetylmuramic acid [periplasm]

5. L-arginine transport via diffusion (extracellular to periplasm) (ARGtex)
   L-Arginine [extracellular space] ⇌ L-Arginine [periplasm]

6. Arsenite transport via diffusion (extracellular to periplasm) (ASO3tex)
   Arsenite [extracellular space] ⇌ Arsenite [periplasm]

7. Butyrate transport via diffusion (extracellular to periplasm) (BUTtex)
   Butyrate (n-C4:0) [extracellular space] ⇌ Butyrate (n-C4:0) [periplasm]
   Genes: WP_011639701.1

8. Calcium (Ca+2) transport via diffusion (extracellular to periplasm) (CA2tex), EC 3.6.3.8
   Calcium [extracellular space] ⇌ Calcium [periplasm]
   Genes: WP_011639701.1

9. Cadmium (Cd+2) transport via diffusion (extracellular to periplasm) (CD2tex)
   Cadmium [extracellular space] ⇌ Cadmium [periplasm]
   Genes: WP_011639701.1

10. Chloride (Cl-1) transport via diffusion (extracellular to periplasm) (CLtex)
   Chloride [extracellular space] ⇌ Chloride [periplasm]
   Genes: WP_011639701.1

11. CO2 transport via diffusion (extracellular to periplasm) (CO2tex)
   CO2 [extracellular space] ⇌ CO2 [periplasm]
   Genes: WP_011639701.1

12. Cobalt (Co+2) transport via diffusion (extracellular to periplasm) (COBALT2tex)
   Co2+ [extracellular space] ⇌ Co2+ [periplasm]
   Genes: WP_011639701.1

13. Copper (Cu+2) transport via diffusion (extracellular to periplasm) (CU2tex)
   Cu2+ [extracellular space] ⇌ Cu2+ [periplasm]
   Genes: WP_011639701.1

14. Decanoate transport via diffusion (extracellular to periplasm) (DCAtex)
   Decanoate (n-C10:0) [extracellular space] ⇌ Decanoate (n-C10:0) [periplasm]

15. Ethanol transport via diffusion (extracellular to periplasm) (ETOHtex)
   Ethanol [extracellular space] ⇌ Ethanol [periplasm]
   Genes: WP_011639701.1

16. Iron (II) transport via diffusion (extracellular to periplasm) (FE2tex)
   Fe2+ [extracellular space] ⇌ Fe2+ [periplasm]
   Genes: WP_011639701.1

17. Iron (III) transport via diffusion (extracellular to periplasm) (FE3tex)
   Fe3+ [extracellular space] ⇌ Fe3+ [periplasm]
   Genes: WP_011639701.1

18. Formate transport via diffusion (extracellular to periplasm) (FORtex)
   Formate [extracellular space] ⇌ Formate [periplasm]
   Genes: WP_011639701.1

19. Glycero-3-phosphoethanolamine transport via diffusion (extracellular to periplasm) (G3PEtex)
   Sn-Glycero-3-phosphoethanolamine [extracellular space] ⇌ Sn-Glycero-3-phosphoethanolamine [periplasm]

20. Glycerophoglycerol transport via diffusion (extracellular to periplasm) (G3PGtex)
   Glycerophosphoglycerol [extracellular space] ⇌ Glycerophosphoglycerol [periplasm]

21. D-glucarate transport via diffusion (extracellular to periplasm) (GLCRtex)
   D-Glucarate [extracellular space] ⇌ D-Glucarate [periplasm]

22. D-glucuronat transport via diffusion (extracellular to periplasm) (GLCURtex)
   D-Glucuronate [extracellular space] ⇌ D-Glucuronate [periplasm]
   Genes: WP_011639701.1

23. L-glutamate transport via diffusion (extracellular to periplasm) (GLUtex)
   L-Glutamate [extracellular space] ⇌ L-Glutamate [periplasm]

24. Glycerol transport via diffusion (extracellular to periplasm) (GLYCtex)
   Glycerol [extracellular space] ⇌ Glycerol [periplasm]
   Genes: WP_011639701.1

25. H2O transport via diffusion (extracellular to periplasm) (H2Otex)
   H2O [extracellular space] ⇌ H2O [periplasm]
   Genes: WP_011639701.1 (can also be spontaneous)

26. H2s transport via diffusion (extracellular to periplasm) (H2Stex)
   Hydrogen sulfide [extracellular space] ⇌ Hydrogen sulfide [periplasm]

27. Hydrogen transport via diffusion (extracellular to periplasm) (H2tex)
   H2 [extracellular space] ⇌ H2 [periplasm]
   Genes: WP_011639701.1

28. Mercury (Hg+2) transport via diffusion (extracellular to periplasm) (HG2tex)
   Hg2+ [extracellular space] ⇌ Hg2+ [periplasm]

29. Proton transport via diffusion (extracellular to periplasm) (Htex)
   H+ [extracellular space] ⇌ H+ [periplasm]
   Genes: WP_011639701.1

30. Hexanoate transport via diffusion (extracellular to periplasm) (HXAtex)
   Hexanoate (n-C6:0) [extracellular space] ⇌ Hexanoate (n-C6:0) [periplasm]

31. Hypoxanthine transport via diffusion (extracellular to periplasm) (HYXNtex)
   Hypoxanthine [extracellular space] ⇌ Hypoxanthine [periplasm]
   Genes: WP_011639701.1

32. L-isoleucine transport via diffusion (extracellular to periplasm) (ILEtex)
   L-Isoleucine [extracellular space] ⇌ L-Isoleucine [periplasm]
   Genes: WP_011639701.1

33. Potassium transport via diffusion (extracellular to periplasm) (Ktex)
   Potassium [extracellular space] ⇌ Potassium [periplasm]
   Genes: WP_011639701.1

34. L-leucine transport via diffusion (extracellular to periplasm) (LEUtex)
   L-Leucine [extracellular space] ⇌ L-Leucine [periplasm]
   Genes: WP_011639701.1

35. L-lysine transport via diffusion (extracellular to periplasm) (LYStex)
   L-Lysine [extracellular space] ⇌ L-Lysine [periplasm]
   Genes: WP_011639701.1

36. Methanol transport via diffusion (extracellular to periplasm) (MEOHtex)
   Methanol [extracellular space] ⇌ Methanol [periplasm]
   Genes: WP_011639701.1

37. Magnesium (Mg+2) transport via diffusion (extracellular to periplasm) (MG2tex)
   Magnesium [extracellular space] ⇌ Magnesium [periplasm]
   Genes: WP_011639701.1

38. Manganese (Mn+2) transport via diffusion (extracellular to periplasm) (MNtex)
   Mn2+ [extracellular space] ⇌ Mn2+ [periplasm]
   Genes: WP_011639701.1

39. Sodium transport via diffusion (extracellular to periplasm) (NAtex)
   Sodium [extracellular space] ⇌ Sodium [periplasm]
   Genes: WP_011639701.1

40. Ammonia transport via diffusion (extracellular to periplasm) (NH4tex)
   Ammonium [extracellular space] ⇌ Ammonium [periplasm]
   Genes: WP_011639701.1 (can also be spontaneous)

41. Nickel transport via diffusion (extracellular to periplasm) (NI2tex)
   Nickel [extracellular space] ⇌ Nickel [periplasm]
   Genes: WP_011639701.1

42. Nitrite transport via diffusion (extracellular to periplasm) (NO2tex)
   Nitrite [extracellular space] ⇌ Nitrite [periplasm]
   Genes: WP_011639701.1

43. Nitrate transport via diffusion (extracellular to periplasm) (NO3tex)
   Nitrate [extracellular space] ⇌ Nitrate [periplasm]
   Genes: WP_011639701.1

44. Octanoate transport via diffusion (extracellular to periplasm) (OCTAtex)
   Octanoate (n-C8:0) [extracellular space] ⇌ Octanoate (n-C8:0) [periplasm]

45. Phosphate transport via diffusion (extracellular to periplasm) (PItex)
   Phosphate [extracellular space] ⇌ Phosphate [periplasm]
   Genes: WP_011639701.1

46. Propionate transport via diffusion (PPAtex)
   Propionate (n-C3:0) [extracellular space] ⇌ Propionate (n-C3:0) [periplasm]
   Genes: WP_011639701.1

47. L-proline transport via diffusion (extracellular to periplasm) (PROtex)
   L-Proline [extracellular space] ⇌ L-Proline [periplasm]

48. Putrescine transport via diffusion (extracellular to periplasm) (PTRCtex)
   Putrescine [extracellular space] ⇌ Putrescine [periplasm]

49. Pyruvate transport via diffusion (extracellular to periplasm) (PYRtex)
   Pyruvate [extracellular space] ⇌ Pyruvate [periplasm]
   Genes: WP_011639701.1

50. Quinate transport via diffusion (extracellular to periplasm) (QUIN2tex)
   Quinate [extracellular space] ⇌ Quinate [periplasm]

51. Sulfite transport via diffusion (extracellular to periplasm) (SO3tex)
   Sulfite [extracellular space] ⇌ Sulfite [periplasm]
   Genes: WP_011639701.1

52. Sulfate transport via diffusion (extracellular to periplasm) (SO4tex)
   Sulfate [extracellular space] ⇌ Sulfate [periplasm]
   Genes: WP_011639701.1

53. Thiosulfate transport via diffusion (extracellular to periplasm) (TSULtex)
   Thiosulfate [extracellular space] ⇌ Thiosulfate [periplasm]
   Genes: WP_011639701.1

54. L-valine transport via diffusion (extracellular to periplasm) (VALtex)
   L-Valine [extracellular space] ⇌ L-Valine [periplasm]
   Genes: WP_011639701.1

55. Zinc (Zn+2) transport via diffusion (extracellular to periplasm) (Zn2tex)
   Zinc [extracellular space] ⇌ Zinc [periplasm]
   Genes: WP_011639701.1